Clusters of the STRING functional association network
Organism: Ornithorhynchus anatinus
Each line gives the genes, then the name.

F7EZ58_ORNAN, ANXA2, AHNAK, F7G0U7_ORNAN, AHNAK2 -> Structural molecule activity conferring elasticity
F7E9K7_ORNAN, MLC1, ZNF704, F7FUG3_ORNAN, F7EJR1_ORNAN, K7EG78_ORNAN -> Mixed, incl. Sequence-specific DNA binding domain in TCFs., and Regulation of ribosomal subunit export from nucleus
LYZL4, LYZ, LOC100076093, MIP, LALBA, LACTB, SLC2A13, SPRYD4, F7BW99_ORNAN, ENSOANP00000027115, LOC100090093, K7EBV1_ORNAN, CABYR, K7ED93_ORNAN, K7EGQ8_ORNAN -> Mixed, incl. Alpha-lactalbumin / lysozyme C, and Myo-inositol transport
LYZL4, MIP, SPRYD4, LOC100090093, CABYR -> Alpha-lactalbumin / lysozyme C, and Regulatory subunit of type II PKA R-subunit
SLC2A13, F7BW99_ORNAN, ENSOANP00000027115, K7EBV1_ORNAN, K7EGQ8_ORNAN -> Myo-inositol transport, and Bacteriolytic enzyme
CHMP2B, BROX, C7H2orf69, VPS4A, TTC39C, CHMP5, CC2D1A, SPAST, CHMP1A, LRRC57, VTA1, FAM49A, CCDC121, STAM, VPS37B, F6VPQ7_ORNAN, USP8, TMEM170B, IST1, PDCD6IP, CHMP6, TSG101, F7CZI6_ORNAN, C17orf75, F7ABQ0_ORNAN, MVB12B, UEVLD, VPS4B, VSTM4, HGS, F7DEB9_ORNAN, RHPN2, F7AY19_ORNAN, F7BNL7_ORNAN, CHMP7, VPS37A, VPS37C, MVB12A, CHMP4C, VPS36, ANKRD13C, F7DR21_ORNAN, F6SUB1_ORNAN, F6RZT5_ORNAN, F6SU31_ORNAN, F6SRE6_ORNAN, F6YY17_ORNAN, STAM2, VPS28, CHMP1B, VPS25, K7E7N4_ORNAN, STARD9, K7EA13_ORNAN, K7EB25_ORNAN, USP21, K7EED7_ORNAN, K7EFN2_ORNAN, K7EGZ5_ORNAN, K7EH92_ORNAN -> Mixed, incl. Endosomal Sorting Complex Required For Transport (ESCRT), and BRO1 domain
CHMP2B, BROX, VPS4A, CHMP5, CC2D1A, SPAST, CHMP1A, LRRC57, VTA1, FAM49A, CCDC121, STAM, VPS37B, F6VPQ7_ORNAN, USP8, IST1, PDCD6IP, CHMP6, TSG101, F7CZI6_ORNAN, C17orf75, F7ABQ0_ORNAN, MVB12B, UEVLD, VPS4B, HGS, F7DEB9_ORNAN, RHPN2, F7AY19_ORNAN, F7BNL7_ORNAN, CHMP7, VPS37A, VPS37C, MVB12A, CHMP4C, VPS36, F7DR21_ORNAN, F6SUB1_ORNAN, F6RZT5_ORNAN, F6SRE6_ORNAN, F6YY17_ORNAN, STAM2, VPS28, CHMP1B, VPS25, K7E7N4_ORNAN, STARD9, K7EB25_ORNAN, USP21, K7EGZ5_ORNAN, K7EH92_ORNAN -> Endosomal Sorting Complex Required For Transport (ESCRT), and BRO1 domain
CHMP2B, BROX, VPS4A, CHMP5, CC2D1A, SPAST, CHMP1A, VTA1, CCDC121, STAM, VPS37B, F6VPQ7_ORNAN, USP8, IST1, PDCD6IP, CHMP6, TSG101, C17orf75, F7ABQ0_ORNAN, MVB12B, UEVLD, VPS4B, HGS, F7DEB9_ORNAN, F7AY19_ORNAN, F7BNL7_ORNAN, CHMP7, VPS37A, VPS37C, MVB12A, CHMP4C, VPS36, F7DR21_ORNAN, F6SUB1_ORNAN, F6RZT5_ORNAN, F6SRE6_ORNAN, F6YY17_ORNAN, STAM2, VPS28, CHMP1B, VPS25, K7E7N4_ORNAN, K7EB25_ORNAN, USP21, K7EGZ5_ORNAN, K7EH92_ORNAN -> Endosomal Sorting Complex Required For Transport (ESCRT), and Sealing of the nuclear envelope (NE) by ESCRT-III
CHMP2B, BROX, VPS4A, CHMP5, CHMP1A, VTA1, STAM, VPS37B, F6VPQ7_ORNAN, USP8, IST1, PDCD6IP, CHMP6, TSG101, C17orf75, F7ABQ0_ORNAN, MVB12B, VPS4B, HGS, F7DEB9_ORNAN, F7AY19_ORNAN, F7BNL7_ORNAN, CHMP7, VPS37A, VPS37C, MVB12A, CHMP4C, VPS36, F6SRE6_ORNAN, F6YY17_ORNAN, STAM2, VPS28, CHMP1B, VPS25, K7E7N4_ORNAN, K7EB25_ORNAN, USP21, K7EH92_ORNAN -> Endosomal Sorting Complex Required For Transport (ESCRT)
CHMP2B, VPS4A, CHMP5, CHMP1A, VTA1, VPS37B, F6VPQ7_ORNAN, IST1, PDCD6IP, CHMP6, TSG101, C17orf75, F7ABQ0_ORNAN, MVB12B, VPS4B, F7AY19_ORNAN, CHMP7, VPS37A, VPS37C, MVB12A, CHMP4C, VPS36, F6YY17_ORNAN, VPS28, CHMP1B, VPS25, K7EB25_ORNAN -> Viral budding, and Protein transport to vacuole involved in ubiquitin-dependent protein catabolic process via the multivesicular body sorting pathway
VPS4A, CHMP5, CHMP1A, VTA1, IST1, PDCD6IP, F7ABQ0_ORNAN, VPS4B, F7AY19_ORNAN, CHMP7, CHMP4C, CHMP1B -> Midbody abscission
VPS4A, CHMP5, CHMP1A, VTA1, VPS4B, CHMP7, CHMP1B -> Midbody abscission
WBP4, PRPF8, PRPF6, ZMAT2, USP39, F7F7A8_ORNAN, F6SY19_ORNAN, SMU1, IK, F7ATS4_ORNAN, PRPF4, TXNL4A, PPIH, F6UEA1_ORNAN, PRPF3, MFAP1, K7E6T6_ORNAN, K7E711_ORNAN, K7E7S4_ORNAN, EFTUD2, SNRNP200, K7EAB2_ORNAN, K7EE83_ORNAN, K7EF29_ORNAN -> U4/U6 x U5 tri-snRNP complex, and PRP38 family
WBP4, PRPF8, PRPF6, ZMAT2, F7F7A8_ORNAN, F6SY19_ORNAN, PRPF4, TXNL4A, PPIH, PRPF3, MFAP1 -> Mixed, incl. Spliceosomal tri-snRNP complex assembly, and PRP38 family
VPS37B, CHMP6, TSG101, MVB12B, VPS37A, VPS37C, MVB12A, VPS36, F6YY17_ORNAN, VPS28, VPS25 -> ESCRT I complex, and ESCRT II complex
VPS37B, TSG101, MVB12A, F6YY17_ORNAN, VPS28 -> Regulation of ubiquitin-dependent endocytosis, and Virus maturation
PRPF8, PRPF6, F7F7A8_ORNAN, PRPF4, TXNL4A, PRPF3 -> Spliceosomal tri-snRNP complex assembly, and PRP4-like superfamily
STAM, HGS, F7DEB9_ORNAN, F7BNL7_ORNAN, F6SRE6_ORNAN, STAM2 -> ESCRT-0 complex, and Domain present in VPS-27, Hrs and STAM
TMEM170B, VSTM4, F6SU31_ORNAN, K7EA13_ORNAN, K7EED7_ORNAN, K7EFN2_ORNAN -> Mixed, incl. Transmembrane protein 170, and Retina vasculature development in camera-type eye
F6X284_ORNAN, F7CVW2_ORNAN, SUSD4, C16orf70, FHAD1, ZNF236, F7DZG8_ORNAN, BCAS3, SERTAD2, ZNF407, F7CPM5_ORNAN, PROSER2, F7CCT8_ORNAN, F6Z2M0_ORNAN, BCAS4, K7EE91_ORNAN, WHAMM -> Mixed, incl. Junction-mediating and -regulatory protein, and PHAF1/Protein broad-minded
F6X284_ORNAN, F7CVW2_ORNAN, C16orf70, F7DZG8_ORNAN, BCAS3, SERTAD2, PROSER2, F7CCT8_ORNAN, BCAS4, K7EE91_ORNAN, WHAMM -> Mixed, incl. Junction-mediating and -regulatory protein, and PHAF1/Protein broad-minded
F7CVW2_ORNAN, C16orf70, F7DZG8_ORNAN, BCAS3, F7CCT8_ORNAN, BCAS4 -> Mixed, incl. PHAF1/Protein broad-minded, and De novo actin filament nucleation
F6X284_ORNAN, SERTAD2, PROSER2, K7EE91_ORNAN, WHAMM -> Junction-mediating and -regulatory protein, and Cordon-bleu ubiquitin-like domain
SUSD4, FHAD1, ZNF236, ZNF407, F7CPM5_ORNAN, F6Z2M0_ORNAN -> Mixed, incl. Regulation of complement activation, alternative pathway, and U1-like zinc finger
WNK2, F7EHV5_ORNAN, F6TES3_ORNAN, PHRF1, K7ECJ1_ORNAN, K7ECP5_ORNAN, BANK1 -> Mixed, incl. Negative regulation of translational initiation, and Niban-like
COL5A2, COLGALT2, F7G3B8_ORNAN, COL4A5, COL12A1, VWA2, COL1A1, PLOD2, COL1A2, COL3A1, F7D4Y7_ORNAN, PLOD1, COL9A3, SPARC, F7C5F6_ORNAN, COL1A2-2, COL6A1, F6XCH1_ORNAN, DCN, LUM, COL22A1, COL8A1, F6RT74_ORNAN, F7F6K2_ORNAN, COL4A6, PLOD3, F6TL48_ORNAN, COL4A3, F7FBU1_ORNAN, CERCAM, COL6A3, F7FFU9_ORNAN, F7FFK7_ORNAN, COL9A2, COLGALT1, F6U2R7_ORNAN, FBN1, COL6A2, COL25A1, COL19A1, COL4A2, F6PLH2_ORNAN, COL16A1, F7ELZ8_ORNAN, F6RL78_ORNAN, COL4A1, F6RI23_ORNAN, K7E771_ORNAN, ENSOANP00000029558, K7E8T4_ORNAN, K7E8Y6_ORNAN, K7E9R0_ORNAN, COL12A1-2, COL13A1, ENSOANP00000031310, COL6A3-2, K7EE18_ORNAN, K7EF43_ORNAN, K7EG10_ORNAN, ENSOANP00000032622 -> Collagen trimer, and Procollagen-lysine 5-dioxygenase activity
COL5A2, COLGALT2, F7G3B8_ORNAN, VWA2, COL1A1, PLOD2, COL1A2, COL3A1, F7D4Y7_ORNAN, PLOD1, COL9A3, SPARC, F7C5F6_ORNAN, COL1A2-2, COL6A1, F6XCH1_ORNAN, DCN, LUM, COL8A1, F6RT74_ORNAN, F7F6K2_ORNAN, COL4A6, PLOD3, F6TL48_ORNAN, COL4A3, F7FBU1_ORNAN, CERCAM, COL6A3, F7FFU9_ORNAN, F7FFK7_ORNAN, COL9A2, COLGALT1, F6U2R7_ORNAN, FBN1, COL6A2, COL25A1, COL19A1, F6PLH2_ORNAN, COL16A1, F7ELZ8_ORNAN, F6RL78_ORNAN, F6RI23_ORNAN, ENSOANP00000029558, K7E8T4_ORNAN, K7E8Y6_ORNAN, K7E9R0_ORNAN, ENSOANP00000031310, COL6A3-2, K7EE18_ORNAN, K7EF43_ORNAN, K7EG10_ORNAN, ENSOANP00000032622 -> Complex of collagen trimers, and Collagen biosynthesis and modifying enzymes
COL5A2, COLGALT2, F7G3B8_ORNAN, VWA2, COL1A1, PLOD2, COL1A2, COL3A1, F7D4Y7_ORNAN, PLOD1, SPARC, F7C5F6_ORNAN, COL1A2-2, COL6A1, F6XCH1_ORNAN, DCN, LUM, COL8A1, F6RT74_ORNAN, F7F6K2_ORNAN, COL4A6, PLOD3, COL4A3, F7FBU1_ORNAN, CERCAM, COL6A3, F7FFU9_ORNAN, COLGALT1, F6U2R7_ORNAN, FBN1, COL6A2, COL25A1, COL19A1, F6PLH2_ORNAN, F7ELZ8_ORNAN, F6RL78_ORNAN, ENSOANP00000029558, K7E8T4_ORNAN, K7E8Y6_ORNAN, K7E9R0_ORNAN, ENSOANP00000031310, COL6A3-2, K7EE18_ORNAN, K7EF43_ORNAN, K7EG10_ORNAN, ENSOANP00000032622 -> Mixed, incl. Complex of collagen trimers, and Procollagen-lysine 5-dioxygenase activity
COL5A2, F7G3B8_ORNAN, VWA2, COL1A1, COL1A2, COL3A1, SPARC, F7C5F6_ORNAN, COL1A2-2, COL6A1, F6XCH1_ORNAN, DCN, LUM, COL8A1, F6RT74_ORNAN, F7F6K2_ORNAN, COL4A6, COL4A3, COL6A3, F7FFU9_ORNAN, FBN1, COL6A2, COL25A1, COL19A1, F7ELZ8_ORNAN, F6RL78_ORNAN, ENSOANP00000029558, K7E8T4_ORNAN, K7E8Y6_ORNAN, ENSOANP00000031310, COL6A3-2, K7EE18_ORNAN, K7EF43_ORNAN, K7EG10_ORNAN, ENSOANP00000032622 -> Complex of collagen trimers, and Collagen degradation
COL5A2, COL1A1, COL1A2, COL3A1, SPARC, COL1A2-2, COL6A1, F6XCH1_ORNAN, DCN, LUM, F6RT74_ORNAN, F7F6K2_ORNAN, COL6A3, FBN1, COL6A2, COL25A1, F7ELZ8_ORNAN, F6RL78_ORNAN, K7E8T4_ORNAN, K7E8Y6_ORNAN, ENSOANP00000031310, COL6A3-2, K7EF43_ORNAN, K7EG10_ORNAN, ENSOANP00000032622 -> Banded collagen fibril, and Von Willebrand factor type A domain
COL5A2, COL1A1, COL1A2, COL3A1, SPARC, COL1A2-2, F6XCH1_ORNAN, DCN, LUM, F6RT74_ORNAN, F7F6K2_ORNAN, FBN1, COL25A1, F6RL78_ORNAN, ENSOANP00000031310, K7EG10_ORNAN, ENSOANP00000032622 -> Banded collagen fibril, and Osteonectin-like, conserved site
COL5A2, COL1A1, COL1A2, COL3A1, COL1A2-2, F6RL78_ORNAN -> Collagen type I trimer, and Negative regulation of endodermal cell differentiation
F6XCH1_ORNAN, F6RT74_ORNAN, COL25A1, ENSOANP00000031310, K7EG10_ORNAN -> Collagen type XI trimer, and Negative regulation of endodermal cell differentiation
COL6A1, COL6A2, K7E8T4_ORNAN, K7E8Y6_ORNAN, COL6A3-2 -> Mixed, incl. Haem peroxidase, and Von Willebrand factor type A domain
F7G3B8_ORNAN, F7C5F6_ORNAN, COL8A1, COL4A6, COL4A3 -> C-terminal tandem repeated domain in type 4 procollagens, and Collagen network
COLGALT2, PLOD2, PLOD1, PLOD3, F7FBU1_ORNAN, CERCAM, COLGALT1, F6U2R7_ORNAN, F6PLH2_ORNAN, K7E9R0_ORNAN -> Procollagen-lysine 5-dioxygenase activity, and Glycosyl transferase, family 25
COLGALT2, PLOD2, PLOD1, PLOD3, COLGALT1 -> Procollagen-lysine 5-dioxygenase, conserved site, and Glycosyl transferase family 2
USP39, F7ATS4_ORNAN, F6UEA1_ORNAN, K7E6T6_ORNAN, K7E711_ORNAN, K7E7S4_ORNAN, EFTUD2, SNRNP200, K7EAB2_ORNAN, K7EE83_ORNAN, K7EF29_ORNAN -> Spliceosome conformational change to release U4 (or U4atac) and U1 (or U11), and U5 snRNA binding
COL9A3, F6TL48_ORNAN, F7FFK7_ORNAN, COL9A2, COL16A1, F6RI23_ORNAN -> FACIT collagen trimer, and Thrombospondin N-terminal -like domains.
COL4A5, COL12A1, COL22A1, COL4A2, COL4A1, K7E771_ORNAN, COL12A1-2, COL13A1 -> C-terminal tandem repeated domain in type 4 procollagens, and Fibronectin type III domain
